Organism: Affinirhizobium straminoryzae. Proteins placed by automatic annotation (unreviewed entries).

Sub-pathway: L-kynurenine from L-tryptophan
Step 1 of 2: tryptophan 2,3-dioxygenase (EC 1.13.11.11). Genes: kynA (FNA46_06355, A0A549TEB5)
  L-tryptophan + O2 = N-formyl-L-kynurenine [RHEA:24536]

Pathway: L-tryptophan degradation via kynurenine pathway (amino-acid degradation) in Affinirhizobium straminoryzae.
